Organism: Parvularcula mediterranea. Proteins placed by automatic annotation (unreviewed entries).

Sub-pathway: L-cysteine from L-serine
Step 1 of 2: serine O-acetyltransferase (EC 2.3.1.30). Genes: cysE (HK107_14055, A0A7Y3W6K7)
  L-serine + acetyl-CoA = O-acetyl-L-serine + CoA [RHEA:24560]
Step 2 of 2: cysteine synthase (EC 2.5.1.47). Genes: cysK (HK107_06335, A0A7Y3RL02)
  O-acetyl-L-serine + hydrogen sulfide = L-cysteine + acetate [RHEA:14829]

Pathway: L-cysteine biosynthesis (amino-acid biosynthesis) in Parvularcula mediterranea.
